Phosphatidylglycerol biosynthesis in Rhodosalinus sediminis

Class: Phospholipid metabolism. Proteins placed by automatic annotation (unreviewed entries).

Sub-pathway: phosphatidylglycerol from CDP-diacylglycerol
Step 2 of 2: phosphatidylglycerophosphatase (EC 3.1.3.27). Genes: DRV84_07095 (A0A3D9BVZ7)
  a 1,2-diacyl-sn-glycero-3-phospho-(1'-sn-glycero-3'-phosphate) + H2O = a 1,2-diacyl-sn-glycero-3-phospho-(1'-sn-glycerol) + phosphate [RHEA:33751]
